EMBL GEMs Tsukamurella pseudospumae JCM 13375: Energy Metabolism
Organism: Tsukamurella pseudospumae JCM 13375
4 reactions and 3 genes.
The model file names no subsystems; reactions are grouped by the subsystem or pathway that their identifiers have in BiGG, VMH, KEGG or MetaCyc, so a group may be only a fragment of its pathway.

reaction | equation | compartment | EC | gene rule | PMID
HYDFDN2r: Ferredoxin NADPH linked hydrogenase | 2 H2 + NADP+ + Ferredoxin (oxidized form 4:2) <=> 3 H+ + NADPH + Ferredoxin (reduced form 4:2) | cytosol | - | - | -
SUCD3: Succinate dehydrogenase cytochrome b | FADH2 + Ubiquinone => FAD + Ubiquinol | cytosol | - | WP_068746590.1 | -
RDXR: Rubredoxin oxidoreductase | NADH + 2 Rubredoxin oxidized => H+ + NAD+ + 2 Rubredoxin reduced | cytosol | - | WP_068746058.1 and WP_068746567.1 | -
ROO: Rubredoxin oxygen reductase | 4 H+ + O2 + 4 Rubredoxin reduced => 2 H2O + 4 Rubredoxin oxidized | cytosol | - | - | -

Genes: WP_068746058.1, WP_068746567.1, WP_068746590.1